# Purine metabolism - Erwinia rhapontici
KEGG pathway erp00230
Organism: Erwinia rhapontici (Prokaryotes > Bacteria > Enterobacteria > Erwinia)
The steps and any description are KEGG's general ones. This genome's genes are matched to them by orthology.
Class: Metabolism > Nucleotide metabolism

## De novo purine biosynthesis, PRPP + glutamine => IMP (module M00048, complete in this genome)
1) 5-Phospho-alpha-D-ribose 1-diphosphate + L-Glutamine => 5-Phosphoribosylamine. 5-Phosphoribosylamine + Diphosphate + L-Glutamate <=> L-Glutamine + 5-Phospho-alpha-D-ribose 1-diphosphate + H2O (R01072, EC 2.4.2.14). Catalysed by amidophosphoribosyltransferase: purF (LJN55_16110).
2) 5-Phosphoribosylamine => 5'-Phosphoribosylglycinamide. ATP + 5-Phosphoribosylamine + Glycine <=> ADP + Orthophosphate + 5'-Phosphoribosylglycinamide (R04144, EC 6.3.4.13). Catalysed by phosphoribosylamine---glycine ligase: purD (LJN55_21650).
3) 5'-Phosphoribosylglycinamide => 5'-Phosphoribosyl-N-formylglycinamide. 10-Formyltetrahydrofolate + 5'-Phosphoribosylglycinamide <=> Tetrahydrofolate + 5'-Phosphoribosyl-N-formylglycinamide (R04325, EC 2.1.2.2). Catalysed by phosphoribosylglycinamide formyltransferase 1: purN (LJN55_17155). Alternatively: Formate + ATP + 5'-Phosphoribosylglycinamide <=> ADP + Orthophosphate + 5'-Phosphoribosyl-N-formylglycinamide (R06974, EC 6.3.1.21). Catalysed by phosphoribosylglycinamide formyltransferase 2: purT (LJN55_13305).
4) 5'-Phosphoribosyl-N-formylglycinamide => 2-(Formamido)-N1-(5'-phosphoribosyl)acetamidine. ATP + 5'-Phosphoribosyl-N-formylglycinamide + L-Glutamine + H2O <=> ADP + Orthophosphate + 2-(Formamido)-N1-(5'-phosphoribosyl)acetamidine + L-Glutamate (R04463, EC 6.3.5.3). Catalysed by phosphoribosylformylglycinamidine synthase: purL (LJN55_17415).
5) 2-(Formamido)-N1-(5'-phosphoribosyl)acetamidine => Aminoimidazole ribotide. ATP + 2-(Formamido)-N1-(5'-phosphoribosyl)acetamidine <=> ADP + Orthophosphate + Aminoimidazole ribotide (R04208, EC 6.3.3.1). Catalysed by phosphoribosylformylglycinamidine cyclo-ligase: purM (LJN55_17150).
6) Aminoimidazole ribotide => 5-Carboxyamino-1-(5-phospho-D-ribosyl)imidazole. ATP + Aminoimidazole ribotide + HCO3- <=> ADP + Orthophosphate + 5-Carboxyamino-1-(5-phospho-D-ribosyl)imidazole (R07404, EC 6.3.4.18). Catalysed by 5-(carboxyamino)imidazole ribonucleotide synthase: purK (LJN55_05525).
7) 5-Carboxyamino-1-(5-phospho-D-ribosyl)imidazole <=> 1-(5-Phospho-D-ribosyl)-5-amino-4-imidazolecarboxylate (R07405, EC 5.4.99.18). Catalysed by 5-(carboxyamino)imidazole ribonucleotide mutase: purE (LJN55_05530).
8) 1-(5-Phospho-D-ribosyl)-5-amino-4-imidazolecarboxylate <=> 1-(5'-Phosphoribosyl)-5-amino-4-(N-succinocarboxamide)-imidazole. ATP + 1-(5-Phospho-D-ribosyl)-5-amino-4-imidazolecarboxylate + L-Aspartate <=> ADP + Orthophosphate + 1-(5'-Phosphoribosyl)-5-amino-4-(N-succinocarboxamide)-imidazole (R04591, EC 6.3.2.6). Catalysed by phosphoribosylaminoimidazole-succinocarboxamide synthase: LJN55_17085.
9) 1-(5'-Phosphoribosyl)-5-amino-4-(N-succinocarboxamide)-imidazole <=> 1-(5'-Phosphoribosyl)-5-amino-4-imidazolecarboxamide. 1-(5'-Phosphoribosyl)-5-amino-4-(N-succinocarboxamide)-imidazole <=> Fumarate + 1-(5'-Phosphoribosyl)-5-amino-4-imidazolecarboxamide (R04559, EC 4.3.2.2). Catalysed by adenylosuccinate lyase: purB (LJN55_09640).
10) 1-(5'-Phosphoribosyl)-5-amino-4-imidazolecarboxamide => 1-(5'-Phosphoribosyl)-5-formamido-4-imidazolecarboxamide. 10-Formyltetrahydrofolate + 1-(5'-Phosphoribosyl)-5-amino-4-imidazolecarboxamide <=> Tetrahydrofolate + 1-(5'-Phosphoribosyl)-5-formamido-4-imidazolecarboxamide (R04560, EC 2.1.2.3). Catalysed by phosphoribosylaminoimidazolecarboxamide formyltransferase / IMP cyclohydrolase: purH (LJN55_21645).
11) 1-(5'-Phosphoribosyl)-5-formamido-4-imidazolecarboxamide <=> IMP. IMP + H2O <=> 1-(5'-Phosphoribosyl)-5-formamido-4-imidazolecarboxamide (R01127, EC 3.5.4.10). Catalysed by phosphoribosylaminoimidazolecarboxamide formyltransferase / IMP cyclohydrolase: purH.

## Adenine ribonucleotide degradation, AMP => Urate (module M00958, complete in this genome)
1) AMP => IMP. Reaction R00181. No gene is listed for this step.
2) IMP => Inosine. IMP + H2O <=> Inosine + Orthophosphate (R01126, EC 3.1.3.5). Catalysed by 5'/3'-nucleotidase: surE (LJN55_18050); 5'-nucleotidase / UDP-sugar diphosphatase: ushA (LJN55_05415).
3) From the substrate of step 1: AMP => Adenosine. AMP + H2O <=> Adenosine + Orthophosphate (R00183, EC 3.1.3.5). Catalysed by 5'/3'-nucleotidase: surE; 5'-nucleotidase / UDP-sugar diphosphatase: ushA.
4) Adenosine => Inosine. Adenosine + H2O <=> Inosine + Ammonia (R01560, EC 3.5.4.4). Catalysed by adenosine deaminase: add (LJN55_10840); purine-nucleoside/S-methyl-5'-thioadenosine phosphorylase / adenosine deaminase: pgeF (LJN55_17770), LJN55_20360.
5) Inosine <=> Hypoxanthine. Inosine + Orthophosphate <=> Hypoxanthine + alpha-D-Ribose 1-phosphate (R01863, EC 2.4.2.1). Catalysed by purine-nucleoside phosphorylase: deoD (LJN55_19910); purine-nucleoside/S-methyl-5'-thioadenosine phosphorylase / adenosine deaminase: pgeF, LJN55_20360; purine/pyrimidine-nucleoside phosphorylase: ppnP (LJN55_04795).
6) Hypoxanthine => Xanthine. Hypoxanthine + NAD+ + H2O <=> Xanthine + NADH + H+ (R01768, EC 1.17.1.4). Catalysed by xanthine dehydrogenase small subunit: xdhA (LJN55_10950); xanthine dehydrogenase large subunit: xdhB (LJN55_10955).
7) Xanthine => Urate. Xanthine + NAD+ + H2O <=> Urate + NADH + H+ (R02103, EC 1.17.1.4). Catalysed by xanthine dehydrogenase small subunit: xdhA; xanthine dehydrogenase large subunit: xdhB.

## Deoxyribonucleotide biosynthesis, ADP/GDP/CDP/UDP => dATP/dGTP/dCTP/dUTP (module M00053, complete in this genome)
1) ADP => dADP. dADP + Thioredoxin disulfide + H2O <=> Thioredoxin + ADP (R02017, EC 1.17.4.1). Catalysed by ribonucleoside-diphosphate reductase alpha chain: nrdA (LJN55_15830), nrdE (LJN55_17655); ribonucleoside-diphosphate reductase beta chain: nrdB (LJN55_15835), nrdF (LJN55_17660).
2) dADP <=> dATP. ATP + dADP <=> ADP + dATP (R01137, EC 2.7.4.6). Catalysed by nucleoside-diphosphate kinase: ndk (LJN55_17315).
3) New starting compound: GDP => dGDP. dGDP + Thioredoxin disulfide + H2O <=> GDP + Thioredoxin (R02019, EC 1.17.4.1). Catalysed by ribonucleoside-diphosphate reductase alpha chain: nrdA, nrdE; ribonucleoside-diphosphate reductase beta chain: nrdB, nrdF.
4) dGDP <=> dGTP. ATP + dGDP <=> ADP + dGTP (R01857, EC 2.7.4.6). Catalysed by nucleoside-diphosphate kinase: ndk.
5) New starting compound: CDP => dCDP. dCDP + Thioredoxin disulfide + H2O <=> Thioredoxin + CDP (R02024, EC 1.17.4.1). Catalysed by ribonucleoside-diphosphate reductase alpha chain: nrdA, nrdE; ribonucleoside-diphosphate reductase beta chain: nrdB, nrdF.
6) dCDP => dCTP. ATP + dCDP <=> ADP + dCTP (R02326, EC 2.7.4.6). Catalysed by nucleoside-diphosphate kinase: ndk.
7) New starting compound: UDP => dUDP. dUDP + Thioredoxin disulfide + H2O <=> Thioredoxin + UDP (R02018, EC 1.17.4.1). Catalysed by ribonucleoside-diphosphate reductase alpha chain: nrdA, nrdE; ribonucleoside-diphosphate reductase beta chain: nrdB, nrdF.
8) dUDP => dUTP. ATP + dUDP <=> ADP + dUTP (R02331, EC 2.7.4.6). Catalysed by nucleoside-diphosphate kinase: ndk.

## Guanine ribonucleotide degradation, GMP => Urate (module M00959, complete in this genome)
1) GMP => Guanosine. GMP + H2O <=> Guanosine + Orthophosphate (R01227, EC 3.1.3.5). Catalysed by 5'/3'-nucleotidase: surE; 5'-nucleotidase / UDP-sugar diphosphatase: ushA.
2) Guanosine <=> Guanine. Guanosine + Orthophosphate <=> Guanine + alpha-D-Ribose 1-phosphate (R02147, EC 2.4.2.1). Catalysed by purine-nucleoside phosphorylase: deoD; purine-nucleoside/S-methyl-5'-thioadenosine phosphorylase / adenosine deaminase: pgeF, LJN55_20360; purine/pyrimidine-nucleoside phosphorylase: ppnP.
3) Guanine => Xanthine. Guanine + H2O <=> Xanthine + Ammonia (R01676, EC 3.5.4.3). Catalysed by guanine deaminase: guaD (LJN55_10945).
4) Xanthine => Urate. Reaction R02103 (xdhA, xdhB), as in step 7 of module M00958.

## Adenine ribonucleotide biosynthesis, IMP => ADP,ATP (module M00049, complete in this genome)
1) IMP => N6-(1,2-Dicarboxyethyl)-AMP. Reaction R01135. No gene is listed for this step.
2) N6-(1,2-Dicarboxyethyl)-AMP => AMP. N6-(1,2-Dicarboxyethyl)-AMP <=> Fumarate + AMP (R01083, EC 4.3.2.2). Catalysed by adenylosuccinate lyase: purB.
3) AMP <=> ADP. ATP + AMP <=> 2 ADP (R00127, EC 2.7.4.3). Catalysed by adenylate kinase: adk (LJN55_05390).
4) ADP <=> ATP. ATP + NDP <=> ADP + Nucleoside triphosphate (R00331, EC 2.7.4.6). Catalysed by nucleoside-diphosphate kinase: ndk.

## Purine degradation, xanthine => urea (module M00546, partly present)
1) Xanthine => Urate. Reaction R02103 (xdhA, xdhB), as in step 7 of module M00958.
2) Urate => 5-Hydroxyisourate. Urate + NADH + H+ + Oxygen <=> 5-Hydroxyisourate + NAD+ + H2O (R09514, EC 1.14.13.113). Catalysed by FAD-dependent urate hydroxylase: hpxO (LJN55_12290).
3) 5-Hydroxyisourate => 5-Hydroxy-2-oxo-4-ureido-2,5-dihydro-1H-imidazole-5-carboxylate. 5-Hydroxyisourate + H2O <=> 5-Hydroxy-2-oxo-4-ureido-2,5-dihydro-1H-imidazole-5-carboxylate (R06601, EC 3.5.2.17). Catalysed by 5-hydroxyisourate hydrolase: uraH (LJN55_04480), uraH (LJN55_21715).
4) 5-Hydroxy-2-oxo-4-ureido-2,5-dihydro-1H-imidazole-5-carboxylate => (S)-Allantoin. 5-Hydroxy-2-oxo-4-ureido-2,5-dihydro-1H-imidazole-5-carboxylate <=> (S)-Allantoin + CO2 (R06604, EC 4.1.1.97). Catalysed by 2-oxo-4-hydroxy-4-carboxy-5-ureidoimidazoline decarboxylase: uraD (LJN55_04475).
5) (S)-Allantoin <=> Allantoate. (S)-Allantoin + H2O <=> Allantoate (R02425, EC 3.5.2.5). Catalysed by allantoinase: puuE (LJN55_04415).
6) Allantoate <=> Urea. Reaction R02422. No gene is listed for this step.

## Guanine ribonucleotide biosynthesis, IMP => GDP,GTP (module M00050, partly present)
1) IMP => Xanthosine 5'-phosphate. IMP + NAD+ + H2O <=> Xanthosine 5'-phosphate + NADH + H+ (R01130, EC 1.1.1.205). Catalysed by IMP dehydrogenase: guaB (LJN55_17250).
2) Xanthosine 5'-phosphate => GMP. Reaction R01230 or R01231. No gene is listed for this step.
3) GMP <=> GDP. ATP + GMP <=> ADP + GDP (R00332, EC 2.7.4.8). Catalysed by guanylate kinase: gmk (LJN55_22980).
4) GDP <=> GTP. ATP + GDP <=> ADP + GTP (R00330, EC 2.7.4.6). Catalysed by nucleoside-diphosphate kinase: ndk.

## Further reactions
- D-Ribose 5-phosphate => 5-Phospho-alpha-D-ribose 1-diphosphate. ATP + D-Ribose 5-phosphate <=> AMP + 5-Phospho-alpha-D-ribose 1-diphosphate (R01049, EC 2.7.6.1). Catalysed by ribose-phosphate pyrophosphokinase: prs (LJN55_01940), prs (LJN55_10035).
- 1-(5'-Phosphoribosyl)-5-amino-4-imidazolecarboxamide <=> 5-Amino-4-imidazolecarboxyamide. 1-(5'-Phosphoribosyl)-5-amino-4-imidazolecarboxamide + Diphosphate <=> 5-Amino-4-imidazolecarboxyamide + 5-Phospho-alpha-D-ribose 1-diphosphate (R04378, EC 2.4.2.7). Catalysed by adenine phosphoribosyltransferase: apt (LJN55_05315).
- AMP => Adenine. AMP + H2O <=> Adenine + D-Ribose 5-phosphate (R00182, EC 3.2.2.4). Catalysed by pyrimidine/purine-5'-nucleotide nucleosidase: ppnN (LJN55_18280).
- Hypoxanthine => IMP. IMP + Diphosphate <=> Hypoxanthine + 5-Phospho-alpha-D-ribose 1-diphosphate (R01132, EC 2.4.2.8). Catalysed by hypoxanthine phosphoribosyltransferase: hpt (LJN55_19050).
- Adenine <=> Deoxyadenosine. Deoxyadenosine + Orthophosphate <=> Adenine + 2-Deoxy-D-ribose 1-phosphate (R02557, EC 2.4.2.1). Catalysed by purine-nucleoside phosphorylase: deoD.
- dAMP <=> dADP. ATP + dAMP <=> ADP + dADP (R01547, EC 2.7.4.3). Catalysed by adenylate kinase: adk.
- dAMP <=> Deoxyadenosine. dAMP + H2O <=> Deoxyadenosine + Orthophosphate (R02088, EC 3.1.3.5, 3.1.3.89). Catalysed by 5'/3'-nucleotidase: surE; 5'-deoxynucleotidase: yfbR (LJN55_15970); 5'-nucleotidase / UDP-sugar diphosphatase: ushA.
- Deoxyadenosine => Deoxyinosine. Deoxyadenosine + H2O <=> Deoxyinosine + Ammonia (R02556, EC 3.5.4.4). Catalysed by adenosine deaminase: add.
- Deoxyinosine <=> Hypoxanthine. Deoxyinosine + Orthophosphate <=> Hypoxanthine + 2-Deoxy-D-ribose 1-phosphate (R02748, EC 2.4.2.1). Catalysed by purine-nucleoside phosphorylase: deoD.
- AMP <=> Adenine. AMP + Diphosphate <=> Adenine + 5-Phospho-alpha-D-ribose 1-diphosphate (R00190, EC 2.4.2.7). Catalysed by adenine phosphoribosyltransferase: apt.
- Adenosine <=> Adenine. Adenosine + Orthophosphate <=> Adenine + alpha-D-Ribose 1-phosphate (R01561, EC 2.4.2.1). Catalysed by purine-nucleoside phosphorylase: deoD; purine-nucleoside/S-methyl-5'-thioadenosine phosphorylase / adenosine deaminase: pgeF, LJN55_20360; purine/pyrimidine-nucleoside phosphorylase: ppnP.
- Xanthine => Xanthosine 5'-phosphate. Xanthosine 5'-phosphate + Diphosphate <=> Xanthine + 5-Phospho-alpha-D-ribose 1-diphosphate (R02142, EC 2.4.2.22, 2.4.2.8). Catalysed by hypoxanthine phosphoribosyltransferase: hpt; xanthine phosphoribosyltransferase: gpt (LJN55_04550).
- Xanthosine 5'-phosphate => Xanthosine. Xanthosine 5'-phosphate + H2O <=> Xanthosine + Orthophosphate (R02719, EC 3.1.3.5). Catalysed by 5'/3'-nucleotidase: surE; 5'-nucleotidase / UDP-sugar diphosphatase: ushA.
- Xanthosine <=> Xanthine. Xanthosine + Orthophosphate <=> Xanthine + alpha-D-Ribose 1-phosphate (R02297, EC 2.4.2.1). Catalysed by purine-nucleoside phosphorylase: deoD; purine/pyrimidine-nucleoside phosphorylase: ppnP.
- (S)-Allantoin <=> (R)(-)-Allantoin (R03925, EC 5.1.99.3). Catalysed by allantoin racemase: hpxA (LJN55_04410).
- Allantoate => (S)-Ureidoglycine. Allantoate + H2O <=> (S)-Ureidoglycine + Ammonia + CO2 (R02423, EC 3.5.3.9). Catalysed by allantoate deiminase: hpxK (LJN55_04470).
- P1,P4-Bis(5'-adenosyl)tetraphosphate => ADP. P1,P4-Bis(5'-adenosyl)tetraphosphate + H2O <=> 2 ADP (R00125, EC 3.6.1.41). Catalysed by bis(5'-nucleosyl)-tetraphosphatase (symmetrical): apaH (LJN55_19545).
- ATP => AMP. ATP + H2O <=> AMP + Diphosphate (R00087, EC 3.6.1.9). Catalysed by nucleoside triphosphate diphosphatase: mazG (LJN55_18240).
- 3',5'-Cyclic AMP => AMP. 3',5'-Cyclic AMP + H2O <=> AMP (R00191, EC 3.1.4.53). Catalysed by 3',5'-cyclic-AMP phosphodiesterase: cpdA (LJN55_03220).
- ATP => dATP. ATP + Formate <=> dATP + CO2 + H2O (R11634, EC 1.1.98.6). Catalysed by ribonucleoside-triphosphate reductase (formate): nrdD (LJN55_02810).
- GMP => IMP. IMP + Ammonia + NADP+ <=> GMP + NADPH + H+ (R01134, EC 1.7.1.7). Catalysed by GMP reductase: LJN55_19305.
- Guanine => GMP. GMP + Diphosphate <=> Guanine + 5-Phospho-alpha-D-ribose 1-diphosphate (R01229, EC 2.4.2.22, 2.4.2.8). Catalysed by hypoxanthine phosphoribosyltransferase: hpt; xanthine phosphoribosyltransferase: gpt.
- dGTP => dGMP. dGTP + H2O <=> dGMP + Diphosphate (R01855, EC 3.6.1.-). Catalysed by XTP/dITP diphosphohydrolase: rdgB (LJN55_04195).
- dGMP <=> Deoxyguanosine. dGMP + H2O <=> Deoxyguanosine + Orthophosphate (R01968, EC 3.1.3.5, 3.1.3.89). Catalysed by 5'/3'-nucleotidase: surE; 5'-deoxynucleotidase: yfbR; 5'-nucleotidase / UDP-sugar diphosphatase: ushA.
- dGMP <=> dGDP. ATP + dGMP <=> ADP + dGDP (R02090, EC 2.7.4.8). Catalysed by guanylate kinase: gmk.
- N6-Succino-2-amino-2'-deoxyadenylate => dZMP. N6-Succino-2-amino-2'-deoxyadenylate <=> dZMP + Fumarate (R12851, EC 4.3.2.2). Catalysed by adenylosuccinate lyase: purB.
- dZMP => dZDP. dZMP + ATP <=> dZDP + ADP (R12852, EC 2.7.4.8). Catalysed by guanylate kinase: gmk.
- dZDP => dZTP. dZDP + ATP <=> dZTP + ADP (R12853, EC 2.7.4.6). Catalysed by nucleoside-diphosphate kinase: ndk.
- Deoxyguanosine <=> Guanine. Deoxyguanosine + Orthophosphate <=> Guanine + 2-Deoxy-D-ribose 1-phosphate (R01969, EC 2.4.2.1). Catalysed by purine-nucleoside phosphorylase: deoD.
- dGTP => Deoxyguanosine. dGTP + H2O <=> Deoxyguanosine + Triphosphate (R01856, EC 3.1.5.1). Catalysed by dGTPase: dgt (LJN55_18890).
- GTP => GMP. GTP + H2O <=> GMP + Diphosphate (R00426, EC 3.6.1.9). Catalysed by nucleoside triphosphate diphosphatase: mazG.
- GTP => Guanosine 3'-diphosphate 5'-triphosphate. ATP + GTP <=> AMP + Guanosine 3'-diphosphate 5'-triphosphate (R00429, EC 2.7.6.5). Catalysed by GTP pyrophosphokinase: relA (LJN55_18245); GTP diphosphokinase / guanosine-3',5'-bis(diphosphate) 3'-diphosphatase: spoT (LJN55_22990).
- Guanosine 3'-diphosphate 5'-triphosphate <=> Guanosine 3',5'-bis(diphosphate). Guanosine 3'-diphosphate 5'-triphosphate + H2O <=> Guanosine 3',5'-bis(diphosphate) + Orthophosphate (R03409, EC 3.6.1.11, 3.6.1.40). Catalysed by exopolyphosphatase / guanosine-5'-triphosphate,3'-diphosphate pyrophosphatase: ppx (LJN55_17180), gppA (LJN55_22190).
- Guanosine 3',5'-bis(diphosphate) <=> GDP. Guanosine 3',5'-bis(diphosphate) + H2O <=> GDP + Diphosphate (R00336, EC 3.1.7.2). Catalysed by GTP diphosphokinase / guanosine-3',5'-bis(diphosphate) 3'-diphosphatase: spoT.
- GTP => dGTP. GTP + Formate <=> dGTP + CO2 + H2O (R11633, EC 1.1.98.6). Catalysed by ribonucleoside-triphosphate reductase (formate): nrdD.
- ITP => IDP. ITP + H2O <=> IDP + Orthophosphate (R00719, EC 3.6.1.73). Catalysed by inosine/xanthosine triphosphatase: yjjX (LJN55_19800).
- IDP <=> ITP. ATP + IDP <=> ADP + ITP (R00722, EC 2.7.4.6). Catalysed by nucleoside-diphosphate kinase: ndk.
- ITP => IMP. ITP + H2O <=> IMP + Diphosphate (R00720, EC 3.6.1.66). Catalysed by XTP/dITP diphosphohydrolase: rdgB; nucleoside triphosphate diphosphatase: mazG.
- ADP-ribose => D-Ribose 5-phosphate. ADP-ribose + H2O <=> AMP + D-Ribose 5-phosphate (R01054, EC 3.6.1.13, 3.6.1.-). Catalysed by ADP-ribose diphosphatase: nudF (LJN55_03210); ADP compounds hydrolase: nudE (LJN55_01770).
- alpha-D-Ribose 1-phosphate <=> D-Ribose 5-phosphate (R01057, EC 5.4.2.2, 5.4.2.7). Catalysed by phosphoglucomutase: pgm (LJN55_06305); phosphopentomutase: deoB (LJN55_19915).
- XTP => Xanthosine 5'-phosphate. XTP + H2O <=> Xanthosine 5'-phosphate + Diphosphate (R02720, EC 3.6.1.66). Catalysed by XTP/dITP diphosphohydrolase: rdgB.
- dIDP <=> dITP. ATP + dIDP <=> ADP + dITP (R03530, EC 2.7.4.6). Catalysed by nucleoside-diphosphate kinase: ndk.
- dITP => 2'-Deoxyinosine 5'-phosphate. dITP + H2O <=> 2'-Deoxyinosine 5'-phosphate + Diphosphate (R03531, EC 3.6.1.66). Catalysed by XTP/dITP diphosphohydrolase: rdgB.
- 3'-AMP => Adenosine. 3'-AMP + H2O <=> Adenosine + Orthophosphate (R01562, EC 3.1.3.6). Catalysed by 5'/3'-nucleotidase: surE.
- Guanosine 3'-phosphate => Guanosine. Guanosine 3'-phosphate + H2O <=> Guanosine + Orthophosphate (R02148, EC 3.1.3.6). Catalysed by 5'/3'-nucleotidase: surE.
- Sulfate => Adenylyl sulfate. ATP + Sulfate <=> Diphosphate + Adenylyl sulfate (R00529, EC 2.7.7.4). Catalysed by sulfate adenylyltransferase subunit 1: cysN (LJN55_18125); sulfate adenylyltransferase subunit 2: cysD (LJN55_18130).
- Adenylyl sulfate => 3'-Phosphoadenylyl sulfate. ATP + Adenylyl sulfate <=> ADP + 3'-Phosphoadenylyl sulfate (R00509, EC 2.7.1.25). Catalysed by adenylylsulfate kinase: cysC (LJN55_18120).

## Modules complete in this genome
- De novo purine biosynthesis, PRPP + glutamine => IMP (M00048)
- Adenine ribonucleotide biosynthesis, IMP => ADP,ATP (M00049)
- Deoxyribonucleotide biosynthesis, ADP/GDP/CDP/UDP => dATP/dGTP/dCTP/dUTP (M00053)
- PRPP biosynthesis, ribose-5P => PRPP (M00005)
- Guanine ribonucleotide degradation, GMP => Urate (M00959)
- Adenine ribonucleotide degradation, AMP => Urate (M00958)
